MapMan bin: Protein translocation > endoplasmic reticulum > GET post-translational insertion system > component GET1
Species: Fragaria vesca
Database: MapMan bin assignment (PLAZA 5.0)
Identifier: 23.3.2.2
Parent bin: Protein translocation > endoplasmic reticulum > GET post-translational insertion system

Genes assigned to this bin (2):
- FvH4_1g10350
- FvH4_1g10370
